Glycogen biosynthesis in Rodentibacter trehalosifermentans

Class: Glycan biosynthesis. Proteins placed by automatic annotation (unreviewed entries).

Member: glucose-1-phosphate adenylyltransferase (EC 2.7.7.27). Genes: glgC (BKK52_04840, A0A1V3J265)
  alpha-D-glucose 1-phosphate + ATP + H(+) = ADP-alpha-D-glucose + diphosphate [RHEA:12120]
Member: starch synthase (EC 2.4.1.21). Genes: glgA (BKK52_04835, A0A1V3J249)
  [(1->4)-alpha-D-glucosyl](n) + ADP-alpha-D-glucose = [(1->4)-alpha-D-glucosyl](n+1) + ADP + H(+) [RHEA:18189]
Other members. Genes: glgB (BKK52_04850, A0A1V3J1W2)
